IMP biosynthesis via de novo pathway in Mesosutterella multiformis

Class: Purine metabolism. Proteins placed by automatic annotation (unreviewed entries).

Sub-pathway: IMP from 5-formamido-1-(5-phospho-D-ribosyl)imidazole-4-carboxamide
Step 1 of 1: IMP cyclohydrolase (EC 3.5.4.10); phosphoribosylaminoimidazolecarboxamide formyltransferase (EC 2.1.2.3). Genes: purH (MESMUL_07460, A0A388SAP7)
  IMP + H2O = 5-formamido-1-(5-phospho-D-ribosyl)imidazole-4-carboxamide [RHEA:18445]
  (6R)-10-formyltetrahydrofolate + 5-amino-1-(5-phospho-beta-D-ribosyl)imidazole-4-carboxamide = 5-formamido-1-(5-phospho-D-ribosyl)imidazole-4-carboxamide + (6S)-5,6,7,8-tetrahydrofolate [RHEA:22192]

Sub-pathway: N(1)-(5-phospho-D-ribosyl)glycinamide from 5-phospho-alpha-D-ribose 1-diphosphate
Step 1 of 2: amidophosphoribosyltransferase (EC 2.4.2.14). Genes: purF (MESMUL_00860, A0A388S8Z0)
  5-phospho-beta-D-ribosylamine + L-glutamate + diphosphate = 5-phospho-alpha-D-ribose 1-diphosphate + L-glutamine + H2O [RHEA:14905]
Step 2 of 2: phosphoribosylamine--glycine ligase (EC 6.3.4.13). Genes: purD (MESMUL_08250, A0A388SDE0)
  5-phospho-beta-D-ribosylamine + glycine + ATP = N(1)-(5-phospho-beta-D-ribosyl)glycinamide + ADP + phosphate + H(+) [RHEA:17453]

Sub-pathway: N(2)-formyl-N(1)-(5-phospho-D-ribosyl)glycinamide from N(1)-(5-phospho-D-ribosyl)glycinamide (10-formyl THF route)
Step 1 of 1: phosphoribosylglycinamide formyltransferase 1 (EC 2.1.2.2). Genes: purN (MESMUL_10140, A0A388SDZ6)
  N(1)-(5-phospho-beta-D-ribosyl)glycinamide + (6R)-10-formyltetrahydrofolate = N(2)-formyl-N(1)-(5-phospho-beta-D-ribosyl)glycinamide + (6S)-5,6,7,8-tetrahydrofolate + H(+) [RHEA:15053]

Sub-pathway: 5-amino-1-(5-phospho-D-ribosyl)imidazole from N(2)-formyl-N(1)-(5-phospho-D-ribosyl)glycinamide
Step 1 of 2: phosphoribosylformylglycinamidine synthase (EC 6.3.5.3). Genes: purL (MESMUL_13310, A0A388SCC0)
  N(2)-formyl-N(1)-(5-phospho-beta-D-ribosyl)glycinamide + L-glutamine + ATP + H2O = 2-formamido-N(1)-(5-O-phospho-beta-D-ribosyl)acetamidine + L-glutamate + ADP + phosphate + H(+) [RHEA:17129]
Step 2 of 2: phosphoribosylformylglycinamidine cyclo-ligase (EC 6.3.3.1). Genes: purM (MESMUL_03710, A0A388S9S7)
  2-formamido-N(1)-(5-O-phospho-beta-D-ribosyl)acetamidine + ATP = 5-amino-1-(5-phospho-beta-D-ribosyl)imidazole + ADP + phosphate + H(+) [RHEA:23032]

Sub-pathway: 5-amino-1-(5-phospho-D-ribosyl)imidazole-4-carboxylate from 5-amino-1-(5-phospho-D-ribosyl)imidazole (N5-CAIR route)
Step 1 of 2: 5-(carboxyamino)imidazole ribonucleotide synthase (EC 6.3.4.18). Genes: purK (MESMUL_08460, A0A388SAZ6)
  5-amino-1-(5-phospho-beta-D-ribosyl)imidazole + hydrogencarbonate + ATP = 5-carboxyamino-1-(5-phospho-D-ribosyl)imidazole + ADP + phosphate + 2 H(+) [RHEA:19317]
Step 2 of 2: 5-(carboxyamino)imidazole ribonucleotide mutase (EC 5.4.99.18). Genes: purE (MESMUL_08470, A0A388SCX5)
  5-carboxyamino-1-(5-phospho-D-ribosyl)imidazole + H(+) = 5-amino-1-(5-phospho-D-ribosyl)imidazole-4-carboxylate [RHEA:13193]

Sub-pathway: 5-amino-1-(5-phospho-D-ribosyl)imidazole-4-carboxamide from 5-amino-1-(5-phospho-D-ribosyl)imidazole-4-carboxylate
Step 1 of 2: phosphoribosylaminoimidazolesuccinocarboxamide synthase (EC 6.3.2.6). Genes: purC (MESMUL_08480, A0A388SFM1)
  5-amino-1-(5-phospho-D-ribosyl)imidazole-4-carboxylate + L-aspartate + ATP = (2S)-2-[5-amino-1-(5-phospho-beta-D-ribosyl)imidazole-4-carboxamido]succinate + ADP + phosphate + 2 H(+) [RHEA:22628]
Step 2 of 2: adenylosuccinate lyase (EC 4.3.2.2). Genes: purB (MESMUL_08420, A0A388SB10)
  N(6)-(1,2-dicarboxyethyl)-AMP = fumarate + AMP [RHEA:16853]
  (2S)-2-[5-amino-1-(5-phospho-beta-D-ribosyl)imidazole-4-carboxamido]succinate = 5-amino-1-(5-phospho-beta-D-ribosyl)imidazole-4-carboxamide + fumarate [RHEA:23920]

Not placed at a step:
Other members. Genes: pcaB (MESMUL_21580, A0A388SJ83)
